Pathway: Porphyrin metabolism - Nitratireductor kimnyeongensis
KEGG pathway nki00860
Organism: Nitratireductor kimnyeongensis (Prokaryotes > Bacteria > Alphaproteobacteria > Nitratireductor)
Projected from a reference pathway through KEGG orthologs, so not all of it need apply to this organism.
Only part of this genome's gene assignments is listed here.
Class: Metabolism > Metabolism of cofactors and vitamins

Porphyrins are a group of chemical compounds with the backbone ring structure consisting of four linked pyrrole units. Metal complexes of porphyrins, as well as those of corrinoids with the one-carbon shorter ring structure, play important biological roles. They include iron-containing heme, magnesium-containing chlorophyll, nickel-containing coenzyme F430 and cobalt-containing cobamide (such as vitamin B12 coenzyme) as shown in this map.

Cobalamin biosynthesis, cobyrinate a,c-diamide => cobalamin (module M00122, partly present):
1. Cob(II)yrinate a,c diamide => Adenosyl cobyrinate a,c diamide. 2 ATP + 2 Cob(II)yrinate a,c diamide + [Reduced NADPH---hemoprotein reductase] <=> 2 Triphosphate + 2 Adenosyl cobyrinate a,c diamide + [Oxidized NADPH---hemoprotein reductase] (R12184, EC 2.5.1.17). Catalysed by cob(I)alamin adenosyltransferase: cobO (KW403_18435).
2. Adenosyl cobyrinate a,c diamide => Adenosyl cobyrinate hexaamide. Adenosyl cobyrinate a,c diamide + 4 L-Glutamine + 4 ATP + 4 H2O <=> Adenosyl cobyrinate hexaamide + 4 L-Glutamate + 4 Orthophosphate + 4 ADP (R05225, EC 6.3.5.10). Catalysed by adenosylcobyric acid synthase: KW403_16490.
3. Adenosyl cobyrinate hexaamide => Adenosyl cobinamide. ATP + Adenosyl cobyrinate hexaamide + (R)-1-Aminopropan-2-ol <=> ADP + Orthophosphate + Adenosyl cobinamide (R07302, EC 6.3.1.10). Catalysed by cobalamin biosynthesis protein CobC: cobD (KW403_18425); adenosylcobinamide-phosphate synthase: cbiB (KW403_18430).
4. Adenosyl cobinamide => Adenosyl cobinamide phosphate. Adenosyl cobinamide + ATP <=> Adenosyl cobinamide phosphate + ADP (R05221, EC 2.7.1.156). Catalysed by adenosylcobinamide kinase / adenosylcobinamide-phosphate guanylyltransferase: cobU (KW403_18440). Alternatively: Adenosyl cobinamide + GTP <=> Adenosyl cobinamide phosphate + GDP (R06558, EC 2.7.1.156). Catalysed by adenosylcobinamide kinase / adenosylcobinamide-phosphate guanylyltransferase: cobU.
- Alternative to steps 3-4: Adenosyl cobyrinate hexaamide => Adenosyl cobinamide phosphate. Adenosyl cobyrinate hexaamide + D-1-Aminopropan-2-ol O-phosphate + ATP <=> Adenosyl cobinamide phosphate + ADP + Orthophosphate (R06529, EC 6.3.1.10). Catalysed by cobalamin biosynthesis protein CobC: cobD; adenosylcobinamide-phosphate synthase: cbiB.
5. Adenosyl cobinamide phosphate => Adenosine-GDP-cobinamide. Adenosyl cobinamide phosphate + GTP <=> Adenosine-GDP-cobinamide + Diphosphate (R05222, EC 2.7.7.62). Catalysed by adenosylcobinamide kinase / adenosylcobinamide-phosphate guanylyltransferase: cobU.
6. New starting compound: Dimethylbenzimidazole => N1-(5-Phospho-alpha-D-ribosyl)-5,6-dimethylbenzimidazole. Nicotinate D-ribonucleotide + Dimethylbenzimidazole <=> Nicotinate + N1-(5-Phospho-alpha-D-ribosyl)-5,6-dimethylbenzimidazole + H+ (R04148, EC 2.4.2.21). Catalysed by nicotinate-nucleotide--dimethylbenzimidazole phosphoribosyltransferase: cobT (KW403_18515).
7. N1-(5-Phospho-alpha-D-ribosyl)-5,6-dimethylbenzimidazole => alpha-Ribazole. Reaction R04594.
8. Adenosine-GDP-cobinamide + alpha-Ribazole => Cobamide coenzyme. Cobamide coenzyme + GMP <=> Adenosine-GDP-cobinamide + alpha-Ribazole (R05223, EC 2.7.8.26). Catalysed by adenosylcobinamide-GDP ribazoletransferase: cobS (KW403_18510).

Heme biosynthesis, plants and bacteria, glutamate => heme (module M00121, partly present):
1. L-Glutamate => L-Glutamyl-tRNA(Glu). tRNA(Glu) + L-Glutamate + ATP <=> L-Glutamyl-tRNA(Glu) + Diphosphate + AMP (R05578, EC 6.1.1.17). Catalysed by glutamyl-tRNA synthetase: gltX (KW403_00385), gltX (KW403_17090).
2. L-Glutamyl-tRNA(Glu) => (S)-4-Amino-5-oxopentanoate. Reaction R04109.
3. (S)-4-Amino-5-oxopentanoate => 5-Aminolevulinate. Reaction R02272.
4. 5-Aminolevulinate => Porphobilinogen. 2 5-Aminolevulinate <=> Porphobilinogen + 2 H2O (R00036, EC 4.2.1.24). Catalysed by porphobilinogen synthase: hemB (KW403_15730).
5. Porphobilinogen => Hydroxymethylbilane. 4 Porphobilinogen + H2O <=> Hydroxymethylbilane + 4 Ammonia (R00084, EC 2.5.1.61). Catalysed by hydroxymethylbilane synthase: hemC (KW403_05615).
6. Hydroxymethylbilane => Uroporphyrinogen III. Hydroxymethylbilane <=> Uroporphyrinogen III + H2O (R03165, EC 4.2.1.75). Catalysed by uroporphyrinogen-III synthase: KW403_05610.
7. Uroporphyrinogen III => Coproporphyrinogen III. Uroporphyrinogen III <=> Coproporphyrinogen III + 4 CO2 (R03197, EC 4.1.1.37). Catalysed by uroporphyrinogen decarboxylase: hemE (KW403_08125).
8. Coproporphyrinogen III => Protoporphyrinogen IX. Coproporphyrinogen III + Oxygen <=> Protoporphyrinogen IX + 2 CO2 + 2 H2O (R03220, EC 1.3.3.3). Catalysed by coproporphyrinogen III oxidase: hemF (KW403_02820).
9. Protoporphyrinogen IX => Protoporphyrin. Protoporphyrinogen IX + 3 Acceptor <=> Protoporphyrin + 3 Reduced acceptor (R12605, EC 1.3.99.-). Catalysed by protoporphyrinogen IX oxidase: hemJ (KW403_08120).
10. Protoporphyrin => Heme. Protoporphyrin + Fe2+ <=> Heme + 2 H+ (R00310, EC 4.98.1.1). Catalysed by protoporphyrin/coproporphyrin ferrochelatase: hemH (KW403_03845).

Cobalamin biosynthesis, aerobic, uroporphyrinogen III => precorrin 2 => cobyrinate a,c-diamide (module M00925, partly present):
1. Uroporphyrinogen III => Precorrin 2. 2 S-Adenosyl-L-methionine + Uroporphyrinogen III <=> 2 S-Adenosyl-L-homocysteine + Precorrin 2 (R03194, EC 2.1.1.107). Catalysed by uroporphyrin-III C-methyltransferase / precorrin-2 dehydrogenase / sirohydrochlorin ferrochelatase: cysG (KW403_09970); uroporphyrin-III C-methyltransferase: cobA (KW403_18500).
2. Precorrin 2 => Precorrin 3A. S-Adenosyl-L-methionine + Precorrin 2 <=> S-Adenosyl-L-homocysteine + Precorrin 3A + H+ (R03948, EC 2.1.1.130). Catalysed by precorrin-2/cobalt-factor-2 C20-methyltransferase: KW403_18470.
3. Precorrin 3A => Precorrin 3B. Precorrin 3A + Oxygen + NADH + H+ <=> Precorrin 3B + NAD+ + H2O (R05217, EC 1.14.13.83). Catalysed by precorrin-3B synthase: cobG (KW403_18460).
4. Precorrin 3B => Precorrin 4. Reaction R05180.
5. Precorrin 4 => Precorrin 5. S-Adenosyl-L-methionine + Precorrin 4 <=> S-Adenosyl-L-homocysteine + Precorrin 5 (R05181, EC 2.1.1.133). Catalysed by precorrin-4/cobalt-precorrin-4 C11-methyltransferase: cobM (KW403_18495).
6. Precorrin 5 => Precorrin 6X. Precorrin 6X + Acetate + S-Adenosyl-L-homocysteine <=> Precorrin 5 + S-Adenosyl-L-methionine + H2O (R05219, EC 2.1.1.152). Catalysed by precorrin-6A synthase: cobF (KW403_18520).
7. Precorrin 6X => Precorrin 6Y. Reaction R05150.
8. Precorrin 6Y => Precorrin 8X. 2 S-Adenosyl-L-methionine + Precorrin 6Y <=> 2 S-Adenosyl-L-homocysteine + Precorrin 8X + CO2 (R05149, EC 2.1.1.132). Catalysed by precorrin-6B C5,15-methyltransferase / cobalt-precorrin-6B C5,C15-methyltransferase: cbiE (KW403_18485).
9. Precorrin 8X <=> Hydrogenobyrinate (R05177, EC 5.4.99.61). Catalysed by precorrin-8X/cobalt-precorrin-8 methylmutase: KW403_18465.
10. Hydrogenobyrinate => Hydrogenobyrinate a,c diamide. Reaction R05224.
11. Hydrogenobyrinate a,c diamide => Cob(II)yrinate a,c diamide. Hydrogenobyrinate a,c diamide + Cobalt ion + ATP + H2O <=> Cob(II)yrinate a,c diamide + Orthophosphate + ADP + H+ (R05227, EC 6.6.1.2). Catalysed by cobaltochelatase CobN: cobN (KW403_18455); cobaltochelatase CobS: cobS (KW403_06020); cobaltochelatase CobT: cobT (KW403_06015).

Siroheme biosynthesis, glutamyl-tRNA => siroheme (module M00846, partly present):
1. L-Glutamyl-tRNA(Glu) => (S)-4-Amino-5-oxopentanoate. Reaction R04109.
2. (S)-4-Amino-5-oxopentanoate => 5-Aminolevulinate. Reaction R02272.
3. 5-Aminolevulinate => Porphobilinogen. Reaction R00036 (hemB), as in step 4 of module M00121.
4. Porphobilinogen => Hydroxymethylbilane. Reaction R00084 (hemC), as in step 5 of module M00121.
5. Hydroxymethylbilane => Uroporphyrinogen III. Reaction R03165 (KW403_05610), as in step 6 of module M00121.
6. Uroporphyrinogen III => Precorrin 2. Reaction R03194 (cysG, cobA), as in step 1 of module M00925.
7. Precorrin 2 => Sirohydrochlorin. Precorrin 2 + NAD+ <=> Sirohydrochlorin + NADH + H+ (R03947, EC 1.3.1.76). Catalysed by uroporphyrin-III C-methyltransferase / precorrin-2 dehydrogenase / sirohydrochlorin ferrochelatase: cysG.
8. Sirohydrochlorin => Siroheme. Siroheme + 2 H+ <=> Fe2+ + Sirohydrochlorin (R02864, EC 4.99.1.4). Catalysed by uroporphyrin-III C-methyltransferase / precorrin-2 dehydrogenase / sirohydrochlorin ferrochelatase: cysG.

Further reactions:
- Cobalt-sirohydrochlorin => Cobalt-factor III. Cobalt-sirohydrochlorin + S-Adenosyl-L-methionine <=> Cobalt-factor III + S-Adenosyl-L-homocysteine (R05808, EC 2.1.1.151). Catalysed by precorrin-2/cobalt-factor-2 C20-methyltransferase: KW403_18470.
- Cobalt-precorrin 4 => Cobalt-precorrin 5A. Cobalt-precorrin 4 + S-Adenosyl-L-methionine <=> Cobalt-precorrin 5A + S-Adenosyl-L-homocysteine (R05810, EC 2.1.1.271). Catalysed by precorrin-4/cobalt-precorrin-4 C11-methyltransferase: cobM.
- Cobalt-dihydro-precorrin 6 => Cobalt-precorrin 7. Cobalt-dihydro-precorrin 6 + S-Adenosyl-L-methionine <=> Cobalt-precorrin 7 + S-Adenosyl-L-homocysteine + CO2 (R07774, EC 2.1.1.196). Catalysed by precorrin-6B C5,15-methyltransferase / cobalt-precorrin-6B C5,C15-methyltransferase: cbiE.
- Cobalt-precorrin 7 => Cobalt-precorrin 8. Cobalt-precorrin 7 + S-Adenosyl-L-methionine <=> Cobalt-precorrin 8 + S-Adenosyl-L-homocysteine (R07775, EC 2.1.1.289). Catalysed by precorrin-6B C5,15-methyltransferase / cobalt-precorrin-6B C5,C15-methyltransferase: cbiE.
- Cobalt-precorrin 8 <=> Cobyrinate (R05814, EC 5.4.99.60). Catalysed by precorrin-8X/cobalt-precorrin-8 methylmutase: KW403_18465.
- Coproporphyrin III => Fe-coproporphyrin III. Fe-coproporphyrin III + 2 H+ <=> Coproporphyrin III + Fe2+ (R11329, EC 4.99.1.9). Catalysed by protoporphyrin/coproporphyrin ferrochelatase: hemH.
- Glycine => 5-Aminolevulinate. Succinyl-CoA + Glycine <=> 5-Aminolevulinate + CoA + CO2 (R00830, EC 2.3.1.37). Catalysed by 5-aminolevulinate synthase: hemA (KW403_11365).
- Cob(I)yrinate a,c diamide => Adenosyl cobyrinate a,c diamide. Cob(I)yrinate a,c diamide + ATP <=> Adenosyl cobyrinate a,c diamide + Triphosphate (R05220, EC 2.5.1.17). Catalysed by cob(I)alamin adenosyltransferase: cobO.
- Uroporphyrinogen I => Coproporphyrinogen I. Uroporphyrinogen I <=> Coproporphyrinogen I + 4 CO2 (R04972, EC 4.1.1.37). Catalysed by uroporphyrinogen decarboxylase: hemE.
- Fe2+ => Fe3+. Oxygen + 4 Fe2+ + 4 H+ <=> 4 Fe3+ + 2 H2O (R00078, EC 1.16.3.1). Catalysed by bacterioferritin: bfr (KW403_10720).
- Cob(I)alamin => Cobamide coenzyme. ATP + Cob(I)alamin <=> Triphosphate + Cobamide coenzyme (R01492, EC 2.5.1.17). Catalysed by cob(I)alamin adenosyltransferase: cobO.
- Cobinamide => Adenosyl cobinamide. ATP + Cobinamide <=> Triphosphate + Adenosyl cobinamide (R07268, EC 2.5.1.17). Catalysed by cob(I)alamin adenosyltransferase: cobO.
